MapMan bin: RNA biosynthesis > RNA polymerase II-dependent transcription > transcription elongation > PAF1C transcription initiation and elongation complex > component CDC73/PHP
Species: Eucalyptus grandis
Database: MapMan bin assignment (PLAZA 5.0)
Identifier: 15.3.5.1.5
Parent bin: RNA biosynthesis > RNA polymerase II-dependent transcription > transcription elongation > PAF1C transcription initiation and elongation complex

Genes assigned to this bin (1):
- LOC104414780 (protein CDC73 homolog)
